UDP-N-acetyl-alpha-D-glucosamine biosynthesis in Natribacillus halophilus

Class: Nucleotide-sugar biosynthesis. Proteins placed by automatic annotation (unreviewed entries).

Sub-pathway: UDP-N-acetyl-alpha-D-glucosamine from N-acetyl-alpha-D-glucosamine 1-phosphate
Step 1 of 1: UDP-N-acetylglucosamine diphosphorylase (EC 2.7.7.23); glucosamine-1-phosphate N-acetyltransferase (EC 2.3.1.157). Genes: glmU (SAMN04488123_11842, A0A1G8RKZ9)
  N-acetyl-alpha-D-glucosamine 1-phosphate + UTP + H(+) = UDP-N-acetyl-alpha-D-glucosamine + diphosphate [RHEA:13509]
  alpha-D-glucosamine 1-phosphate + acetyl-CoA = N-acetyl-alpha-D-glucosamine 1-phosphate + CoA + H(+) [RHEA:13725]
